Organism: Beta vulgaris
Source: MapMan bin assignment (PLAZA 5.0)

Genes assigned to this bin (1):
- EL10Ac1g00650

MapMan bin: Protein homeostasis > protein quality control > ribosome-associated chaperone activities > NAC chaperone heterodimer > subunit beta
Identifier: 19.1.2.1.2
Parent bin: Protein homeostasis > protein quality control > ribosome-associated chaperone activities > NAC chaperone heterodimer
